Organism: Zea mays P39
Source: MaizeGDB_E2P2_P39 E2P2 pathway table (computationally predicted pathway/genome database)

Reaction steps:
1. L-tyrosine + 2-oxoglutarate <=> 3-(4-hydroxyphenyl)pyruvate + L-glutamate (EC 2.6.1.1, 2.6.1.57, 2.6.1.5, 2.6.1.27)
   enzyme: aspartate transaminase, encoded by Zm00040ab130120, Zm00040ab130660, Zm00040ab147160, Zm00040ab300080, Zm00040ab301710, Zm00040ab358420, Zm00040ab358710
2. 3-(4-hydroxyphenyl)pyruvate + NADH + H+ => (R+)-3-(4-hydroxyphenyl)lactate + NAD+ (EC 1.1.1.110)
   no enzyme is linked to this step in the database
3. (E)-4-coumaroyl-CoA + (R+)-3-(4-hydroxyphenyl)lactate <=> 4-coumarate + (R)-3-(4-hydroxyphenyl)lactoyl-CoA (EC 2.8.3.17)
   no enzyme is linked to this step in the database
4. 4-coumarate + H2O => 4-hydroxybenzaldehyde + acetate (EC 3.7.1)
   no enzyme is linked to this step in the database
5. 4-hydroxybenzaldehyde + NAD+ + H2O => 4-hydroxybenzoate + NADH + 2 H+ (EC 1.2.1.64)
   no enzyme is linked to this step in the database

Genes (7): Zm00040ab130120, Zm00040ab130660, Zm00040ab147160, Zm00040ab300080, Zm00040ab301710, Zm00040ab358420, Zm00040ab358710

This is the pathway 4-hydroxybenzoate biosynthesis I (eukaryotes)

Identifier: PWY-5754
Synonyms: p-hydroxybenzoate biosynthesis I (eukaryotes)
Pathway class: 4-Hydroxybenzoate Biosynthesis
Linked pathways: 4-hydroxybenzoate -> ubiquinol-6 biosynthesis from 4-hydroxybenzoate (eukaryotic); chorismate -> chorismate biosynthesis I
Evidence in the reference record: computational
